Pentose and glucuronate interconversion in Deinococcus marmoris

Class: Carbohydrate metabolism. Proteins placed by automatic annotation (unreviewed entries).

Member: mannonate dehydratase (EC 4.2.1.8). Genes: uxuA (BOO71_0009145, A0A1U7NWN6)
  D-mannonate = 2-dehydro-3-deoxy-D-gluconate + H2O [RHEA:20097]
